Organism: Paenibacillus sabinae T27. Proteins placed by automatic annotation (unreviewed entries).

Sub-pathway: (S)-dihydroorotate from bicarbonate
Step 1 of 3: carbamoyl-phosphate synthase (glutamine-hydrolyzing) (EC 6.3.5.5); glutaminase (EC 3.5.1.2). Genes: carA (PSAB_17265, X5A1Y8)
  hydrogencarbonate + L-glutamine + 2 ATP + H2O = carbamoyl phosphate + L-glutamate + 2 ADP + phosphate + 2 H(+) [RHEA:18633]
  L-glutamine + H2O = L-glutamate + NH4(+) [RHEA:15889]
Step 1 of 3: carbamoyl-phosphate synthase (glutamine-hydrolyzing) (EC 6.3.5.5); carbamoyl-phosphate synthase (ammonia) (EC 6.3.4.16). Genes: carB (PSAB_17260, X4ZM99)
  hydrogencarbonate + L-glutamine + 2 ATP + H2O = carbamoyl phosphate + L-glutamate + 2 ADP + phosphate + 2 H(+) [RHEA:18633]
  hydrogencarbonate + NH4(+) + 2 ATP = carbamoyl phosphate + 2 ADP + phosphate + 2 H(+) [RHEA:18029]
Step 2 of 3: aspartate carbamoyltransferase (EC 2.1.3.2). Genes: pyrB (PSAB_17275, X4ZP97)
  carbamoyl phosphate + L-aspartate = N-carbamoyl-L-aspartate + phosphate + H(+) [RHEA:20013]
Step 3 of 3: dihydroorotase (EC 3.5.2.3). Genes: pyrC (PSAB_17270, X5A3G3)
  (S)-dihydroorotate + H2O = N-carbamoyl-L-aspartate + H(+) [RHEA:24296]

Sub-pathway: orotate from (S)-dihydroorotate (quinone route)
Step 1 of 1: dihydroorotate dehydrogenase (quinone) (EC 1.3.5.2); dihydroorotate dehydrogenase (NAD(+)) (EC 1.3.1.14). Genes: pyrD (PSAB_09835, X4ZZ08)
  (S)-dihydroorotate + a quinone = orotate + a quinol [RHEA:30187]
  (S)-dihydroorotate + NAD(+) = orotate + NADH + H(+) [RHEA:13513]

Sub-pathway: UMP from orotate
Step 1 of 2: orotate phosphoribosyltransferase (EC 2.4.2.10). Genes: pyrE (PSAB_17250, X4ZP94)
  orotidine 5'-phosphate + diphosphate = orotate + 5-phospho-alpha-D-ribose 1-diphosphate [RHEA:10380]
Step 2 of 2: orotidine-5'-phosphate decarboxylase (EC 4.1.1.23). Genes: pyrF (PSAB_17255, X4ZFR2)
  orotidine 5'-phosphate + H(+) = UMP + CO2 [RHEA:11596]

Not placed at a step:
Member: dihydroorotate oxidase (fumarate) (EC 1.3.98.1). Genes: pyrD (PSAB_13800, X4ZZS7)
  (S)-dihydroorotate + fumarate = orotate + succinate [RHEA:30059]
  (S)-dihydroorotate + A = orotate + AH2 [RHEA:18073]

Pathway: UMP biosynthesis via de novo pathway (pyrimidine metabolism) in Paenibacillus sabinae T27.
